Glycolysis in Candidatus Nitrosopumilus sediminis

Class: Carbohydrate degradation. Proteins placed by automatic annotation (unreviewed entries).

Sub-pathway: D-glyceraldehyde 3-phosphate from glycerone phosphate
Step 1 of 1: triose-phosphate isomerase (EC 5.3.1.1). Genes: tpiA (NSED_05415, K0BD05)
  D-glyceraldehyde 3-phosphate = dihydroxyacetone phosphate [RHEA:18585]

Sub-pathway: pyruvate from D-glyceraldehyde 3-phosphate
Step 4 of 5: phosphopyruvate hydratase (EC 4.2.1.11). Genes: eno (NSED_01530, K0B7H8)
  (2R)-2-phosphoglycerate = phosphoenolpyruvate + H2O [RHEA:10164]
